Malonyl-CoA biosynthesis in Paenibacillus faecis

Class: Lipid metabolism. Proteins placed by automatic annotation (unreviewed entries).

Sub-pathway: malonyl-CoA from acetyl-CoA
Step 1 of 1: biotin carboxylase (EC 6.3.4.14). Genes: accC (FRY98_11080, A0A5D0CU00)
  N(6)-biotinyl-L-lysyl-[protein] + hydrogencarbonate + ATP = N(6)-carboxybiotinyl-L-lysyl-[protein] + ADP + phosphate + H(+) [RHEA:13501]
Step 1 of 1: acetyl-CoA carboxytransferase (EC 2.1.3.15). Genes: accA (FRY98_04465, A0A5D0CY91), accD (FRY98_04470, A0A5D0D1A3)
  N(6)-carboxybiotinyl-L-lysyl-[protein] + acetyl-CoA = N(6)-biotinyl-L-lysyl-[protein] + malonyl-CoA [RHEA:54728]
